Organism: Persephonella hydrogeniphila. Proteins placed by automatic annotation (unreviewed entries).

Sub-pathway: AMP from IMP
Step 1 of 2: adenylosuccinate synthase (EC 6.3.4.4). Genes: purA (SAMN06265182_2016, A0A285NNT5)
  IMP + L-aspartate + GTP = N(6)-(1,2-dicarboxyethyl)-AMP + GDP + phosphate + 2 H(+) [RHEA:15753]
Step 2 of 2: adenylosuccinate lyase (EC 4.3.2.2). Genes: SAMN06265182_1632 (A0A285NK83)
  N(6)-(1,2-dicarboxyethyl)-AMP = fumarate + AMP [RHEA:16853]
  (2S)-2-[5-amino-1-(5-phospho-beta-D-ribosyl)imidazole-4-carboxamido]succinate = 5-amino-1-(5-phospho-beta-D-ribosyl)imidazole-4-carboxamide + fumarate [RHEA:23920]

Pathway: AMP biosynthesis via de novo pathway (purine metabolism) in Persephonella hydrogeniphila.
